# Glycolysis / Gluconeogenesis - Austwickia sp. Fred_18-Q3-R57-64_BATAC.85v2
KEGG pathway aus00010
Organism: Austwickia sp. Fred_18-Q3-R57-64_BATAC.85v2 (Prokaryotes > Bacteria > Actinomycetota > Austwickia)
Genes are placed on KEGG's reference pathway by orthology. The organism may not use every step.
Class: Metabolism > Carbohydrate metabolism

Glycolysis is the process of converting glucose into pyruvate and generating small amounts of ATP (energy) and NADH (reducing power). It is a central pathway that produces important precursor metabolites: six-carbon compounds of glucose-6P and fructose-6P and three-carbon compounds of glycerone-P, glyceraldehyde-3P, glycerate-3P, phosphoenolpyruvate, and pyruvate. Acetyl-CoA, another important precursor metabolite, is produced by oxidative decarboxylation of pyruvate. When the enzyme genes of this pathway are examined in completely sequenced genomes, the reaction steps of three-carbon compounds from glycerone-P to pyruvate form a conserved core module, which is found in almost all organisms and which sometimes contains operon structures in bacterial genomes. Gluconeogenesis is a synthesis pathway of glucose from noncarbohydrate precursors. It is essentially a reversal of glycolysis with minor variations of alternative paths.

Glycolysis (Embden-Meyerhof pathway), glucose => pyruvate (module M00001, complete in this genome)
1. alpha-D-Glucose => alpha-D-Glucose 6-phosphate. ATP + alpha-D-Glucose <=> ADP + alpha-D-Glucose 6-phosphate (R01786, EC 2.7.1.2). Catalysed by glucokinase: IPK37_05465, IPK37_19020. Alternatively: Polyphosphate + alpha-D-Glucose <=> Polyphosphate + alpha-D-Glucose 6-phosphate (R02189, EC 2.7.1.63). Catalysed by polyphosphate glucokinase: IPK37_18485.
2. alpha-D-Glucose 6-phosphate <=> D-Fructose 6-phosphate (R13199, EC 5.3.1.9). Catalysed by glucose-6-phosphate isomerase: pgi (IPK37_19435).
3. D-Fructose 6-phosphate => D-Fructose 1,6-bisphosphate. ATP + D-Fructose 6-phosphate <=> ADP + D-Fructose 1,6-bisphosphate (R00756, EC 2.7.1.11). Catalysed by 6-phosphofructokinase 1: IPK37_03475.
4. D-Fructose 1,6-bisphosphate <=> Glycerone phosphate + D-Glyceraldehyde 3-phosphate (R01068, EC 4.1.2.13). Catalysed by fructose-bisphosphate aldolase, class II: IPK37_05475, fbaA (IPK37_10520).
5. Glycerone phosphate <=> D-Glyceraldehyde 3-phosphate. D-Glyceraldehyde 3-phosphate <=> Glycerone phosphate (R01015, EC 5.3.1.1). Catalysed by triosephosphate isomerase (TIM): IPK37_17980.
6. D-Glyceraldehyde 3-phosphate <=> 3-Phospho-D-glyceroyl phosphate. D-Glyceraldehyde 3-phosphate + Orthophosphate + NAD+ <=> 3-Phospho-D-glyceroyl phosphate + NADH + H+ (R01061, EC 1.2.1.12). Catalysed by glyceraldehyde 3-phosphate dehydrogenase (phosphorylating): gap (IPK37_17990).
7. 3-Phospho-D-glyceroyl phosphate <=> 3-Phospho-D-glycerate. ATP + 3-Phospho-D-glycerate <=> ADP + 3-Phospho-D-glyceroyl phosphate (R01512, EC 2.7.2.3). Catalysed by phosphoglycerate kinase: IPK37_17985.
8. 3-Phospho-D-glycerate <=> 2-Phospho-D-glycerate. 2-Phospho-D-glycerate <=> 3-Phospho-D-glycerate (R01518, EC 5.4.2.11). Catalysed by 2,3-bisphosphoglycerate-dependent phosphoglycerate mutase: IPK37_11230, IPK37_16940.
9. 2-Phospho-D-glycerate <=> Phosphoenolpyruvate. 2-Phospho-D-glycerate <=> Phosphoenolpyruvate + H2O (R00658, EC 4.2.1.11). Catalysed by enolase 1/2/3: eno (IPK37_12705).
10. Phosphoenolpyruvate => Pyruvate. ATP + Pyruvate <=> ADP + Phosphoenolpyruvate (R00200, EC 2.7.1.40). Catalysed by pyruvate kinase: pyk (IPK37_18275).

Pyruvate oxidation, pyruvate => acetyl-CoA (module M00307, complete in this genome)
1. Pyruvate + Thiamin diphosphate => 2-(alpha-Hydroxyethyl)thiamine diphosphate. Pyruvate + Thiamin diphosphate <=> 2-(alpha-Hydroxyethyl)thiamine diphosphate + CO2 (R00014, EC 1.2.4.1). Catalysed by pyruvate dehydrogenase E1 component: aceE (IPK37_16750).
2. 2-(alpha-Hydroxyethyl)thiamine diphosphate + Enzyme N6-(lipoyl)lysine <=> [Dihydrolipoyllysine-residue acetyltransferase] S-acetyldihydrolipoyllysine + Thiamin diphosphate (R03270, EC 1.2.4.1). Catalysed by pyruvate dehydrogenase E1 component: aceE.
3. [Dihydrolipoyllysine-residue acetyltransferase] S-acetyldihydrolipoyllysine <=> Acetyl-CoA + Enzyme N6-(dihydrolipoyl)lysine. Acetyl-CoA + Enzyme N6-(dihydrolipoyl)lysine <=> CoA + [Dihydrolipoyllysine-residue acetyltransferase] S-acetyldihydrolipoyllysine (R02569, EC 2.3.1.12). Catalysed by pyruvate dehydrogenase E2 component (dihydrolipoyllysine-residue acetyltransferase): sucB (IPK37_18390).
- Alternative to steps 1-3: Pyruvate => Acetyl-CoA. Pyruvate + CoA + NAD+ <=> Acetyl-CoA + CO2 + NADH + H+ (R00209, EC 1.2.1.104). Catalysed by pyruvate dehydrogenase E1 component: aceE; dihydrolipoyl dehydrogenase: lpdA (IPK37_14050), lpdA (IPK37_18385); pyruvate dehydrogenase E2 component (dihydrolipoyllysine-residue acetyltransferase): sucB. Alternatively: 2 Reduced ferredoxin + Acetyl-CoA + CO2 + 2 H+ <=> 2 Oxidized ferredoxin + Pyruvate + CoA (R01196, EC 1.2.7.1, 1.2.7.11). Catalysed by 2-oxoglutarate/2-oxoacid ferredoxin oxidoreductase subunit alpha: IPK37_13015, IPK37_15825; 2-oxoglutarate/2-oxoacid ferredoxin oxidoreductase subunit beta: IPK37_13010, IPK37_15820; pyruvate-ferredoxin/flavodoxin oxidoreductase: nifJ (IPK37_15625), nifJ (IPK37_16905). Alternatively: Pyruvate + CoA + Oxidized flavodoxin <=> Acetyl-CoA + CO2 + Reduced flavodoxin (R10866, EC 1.2.8.1). Catalysed by pyruvate-ferredoxin/flavodoxin oxidoreductase: nifJ.
4. Enzyme N6-(dihydrolipoyl)lysine <=> Enzyme N6-(lipoyl)lysine. Enzyme N6-(dihydrolipoyl)lysine + NAD+ <=> Enzyme N6-(lipoyl)lysine + NADH + H+ (R07618, EC 1.8.1.4). Catalysed by dihydrolipoyl dehydrogenase: lpdA.

Gluconeogenesis, oxaloacetate => fructose-6P (module M00003, partly present)
1. Oxaloacetate => Phosphoenolpyruvate. GTP + Oxaloacetate <=> GDP + Phosphoenolpyruvate + CO2 (R00431, EC 4.1.1.32). Catalysed by phosphoenolpyruvate carboxykinase (GTP): IPK37_04370. Alternatively: ITP + Oxaloacetate <=> IDP + Phosphoenolpyruvate + CO2 (R00726, EC 4.1.1.32). Catalysed by phosphoenolpyruvate carboxykinase (GTP): IPK37_04370.
2. Phosphoenolpyruvate <=> 2-Phospho-D-glycerate. Reaction R00658 (eno), as in step 9 of module M00001.
3. 2-Phospho-D-glycerate <=> 3-Phospho-D-glycerate. Reaction R01518 (IPK37_11230, IPK37_16940), as in step 8 of module M00001.
4. 3-Phospho-D-glycerate <=> 3-Phospho-D-glyceroyl phosphate. Reaction R01512 (IPK37_17985), as in step 7 of module M00001.
5. 3-Phospho-D-glyceroyl phosphate <=> D-Glyceraldehyde 3-phosphate. Reaction R01061 (gap), as in step 6 of module M00001.
6. D-Glyceraldehyde 3-phosphate <=> Glycerone phosphate. Reaction R01015 (IPK37_17980), as in step 5 of module M00001.
7. Glycerone phosphate + D-Glyceraldehyde 3-phosphate <=> D-Fructose 1,6-bisphosphate. Reaction R01068 (IPK37_05475, fbaA), as in step 4 of module M00001.
8. D-Fructose 1,6-bisphosphate => D-Fructose 6-phosphate. Reaction R00762. No gene is listed for this step.

Further reactions
- beta-D-Glucose => beta-D-Glucose 6-phosphate. ATP + beta-D-Glucose <=> ADP + beta-D-Glucose 6-phosphate (R01600, EC 2.7.1.2). Catalysed by glucokinase: IPK37_05465, IPK37_19020.
- beta-D-Glucose => beta-D-Glucose 6-phosphate. Polyphosphate + beta-D-Glucose <=> Polyphosphate + beta-D-Glucose 6-phosphate (R02187, EC 2.7.1.63). Catalysed by polyphosphate glucokinase: IPK37_18485.
- alpha-D-Glucose 6-phosphate <=> beta-D-Glucose 6-phosphate (R02739, EC 5.1.3.15, 5.3.1.9). Catalysed by glucose-6-phosphate 1-epimerase: IPK37_07680; glucose-6-phosphate isomerase: pgi.
- alpha-D-Glucose 6-phosphate <=> beta-D-Fructose 6-phosphate (R02740, EC 5.3.1.9). Catalysed by glucose-6-phosphate isomerase: pgi.
- D-Fructose 6-phosphate <=> D-Fructose 1,6-bisphosphate. Diphosphate + D-Fructose 6-phosphate <=> Orthophosphate + D-Fructose 1,6-bisphosphate (R00764, EC 2.7.1.90). Catalysed by diphosphate-dependent phosphofructokinase: IPK37_17165.
- Pyruvate <=> Phosphoenolpyruvate. ATP + Pyruvate + H2O <=> AMP + Phosphoenolpyruvate + Orthophosphate (R00199, EC 2.7.9.2). Catalysed by pyruvate, water dikinase: IPK37_11715.
- Pyruvate <=> Phosphoenolpyruvate. ATP + Pyruvate + Orthophosphate <=> AMP + Phosphoenolpyruvate + Diphosphate (R00206, EC 2.7.9.1). Catalysed by pyruvate, orthophosphate dikinase: IPK37_08960.
- Acetate => Acetyl-CoA. ATP + Acetate + CoA <=> AMP + Diphosphate + Acetyl-CoA (R00235, EC 6.2.1.1). Catalysed by acetyl-CoA synthetase: acs (IPK37_03465), IPK37_13055.
- Acetaldehyde <=> Acetate. Acetaldehyde + NADP+ + H2O <=> Acetate + NADPH + H+ (R00711, EC 1.2.1.-). Catalysed by aldehyde dehydrogenase: IPK37_12685, IPK37_19425.
- (S)-Lactate <=> Pyruvate. (S)-Lactate + NAD+ <=> Pyruvate + NADH + H+ (R00703, EC 1.1.1.27). Catalysed by L-lactate dehydrogenase: IPK37_05255.
- Ethanol <=> Acetaldehyde. Ethanol + NADP+ <=> Acetaldehyde + NADPH + H+ (R00746, EC 1.1.1.2). Catalysed by alcohol dehydrogenase (NADP+): IPK37_05060.
- Ethanol <=> Acetaldehyde. Ethanol + NAD+ <=> Acetaldehyde + NADH + H+ (R00754, EC 1.1.1.1). Catalysed by alcohol dehydrogenase: IPK37_17830; alcohol dehydrogenase, propanol-preferring: IPK37_17830, adhP (IPK37_19430).
- D-Glucose 1-phosphate <=> alpha-D-Glucose 6-phosphate (R00959, EC 5.4.2.2). Catalysed by phosphoglucomutase: IPK37_01545.
- Salicin 6-phosphate => beta-D-Glucose 6-phosphate. Salicin 6-phosphate + H2O <=> Salicyl alcohol + beta-D-Glucose 6-phosphate (R05134, EC 3.2.1.86). Catalysed by 6-phospho-beta-glucosidase: IPK37_08195.
- Arbutin 6-phosphate => beta-D-Glucose 6-phosphate. Arbutin 6-phosphate + H2O <=> Hydroquinone + beta-D-Glucose 6-phosphate (R05133, EC 3.2.1.86). Catalysed by 6-phospho-beta-glucosidase: IPK37_08195.

Modules complete in this genome
- Glycolysis, core module involving three-carbon compounds (M00002)
- Glycolysis (Embden-Meyerhof pathway), glucose => pyruvate (M00001)
- Pyruvate oxidation, pyruvate => acetyl-CoA (M00307)
